Organism: Providencia rustigianii DSM 4541
Category: Metabolite Pathway / Metabolic
Propagated by homology from SMP0000984

Description:
Threhalose biosynthesis begins with an Alpha-D-glucose-1-phosphate interacting with an ATP through a glucose-1-phosphate adenylyltransferase resulting in the release of a pyrophosphate and an ADP-glucose. The latter compound interacts in a reversible reaction with an amylose through a glycogen synthase resulting in the release of an ADP and an amylose. Amylose then interacts in a reversible reaction with 1,4-α-glucan branching enzyme resulting in a glycogen Glycogen can also be produced by a reversible reaction with Amylose through a maltodextrin phosphorylase, releasing a phosphate and a glycogen. Glycogen is then transformed into trehalose through a glycogen debranching enzyme. Alpha Alpha Trehalose can be degraded by reacting with with a water molecule through a cytoplasmic trehalase resulting in the release of a Beta-D-glucose and an Alpha-D-glucose.phosphorylated resulting in a Beta-D-glucose 6-phosphate. This compound is phosphorylated and can then join glycolysis Alpha Alpha Trehalose can be degraded in the periplasmic space by reacting with with a water molecule through a periplasmic trehalase resulting in the release of a Beta-D-glucose and an Alpha-D-glucose. The beta-D-glucose can be transported into the cytosol through a PTS permease where it is phosphorylated resulting in a Beta-D-glucose 6-phosphate. This compound can then join glycolysis

Reactions among these elements:
1. 4 Amylose => Glycogen + 2 α-D-Glucose; enzyme: Glycogen debranching enzyme
2. Glycogen <=> α,α-trehalose; enzyme: glycogen debranching enzyme
3. α-D-Glucose <=> β-D-Glucose

Compounds and other labels in the diagram:
Adenosine diphosphate; Adenosine triphosphate; ADP-glucose; Amylose; Fructose 1,6-bisphosphate; Glycogen; Hydrogen Ion; Magnesium; Phosphate; Protein; Pyridoxal 5'-phosphate; Pyrophosphate; Water; α,α-trehalose; α-D-Glucose; α-D-glucose-1-phosphate; β-D-Glucose; β-D-Glucose 6-phosphate

Pathway: Secondary Metabolites: Trehalose Biosynthesis and Metabolism (SMP0449424)